One subsystem of EMBL GEMs Desulfatitalea tepidiphila S28bF, a genome-scale metabolic model of Desulfatitalea tepidiphila S28bF: 4 reactions and 2 genes.
The model file names no subsystems; reactions are grouped by the subsystem or pathway that their identifiers have in BiGG, VMH, KEGG or MetaCyc, so a group may be only a fragment of its pathway.

- 3 Menaquinol 8 [cytosol] + 2 H+ [periplasm] + Sulfite [periplasm] → 3 Menaquinone 8 [cytosol] + 3 H2O [periplasm] + Hydrogen sulfide [periplasm]. Sulfite reductase (menaquinol) periplasmic, no gene assigned.
- 2 Reduced glutathione + Thiosulfate ⇌ Oxidized glutathione + Hydrogen sulfide + Sulfite in the cytosol. Thiosulfate Reductase (EC 2.8.1.3), no gene assigned.
- 8 H+ + Sulfite + 3 Ferredoxin (reduced form 4:2) → 3 H2O + Hydrogen sulfide + 3 Ferredoxin (oxidized form 4:2) in the cytosol. Sulfite reductase (ferredoxin dependent), encoded by WP_054029460.1 and WP_054032923.1.
- 5 H+ + 3 NADPH + Sulfite → 3 H2O + Hydrogen sulfide + 3 NADP+ in the cytosol. Sulfite reductase (NADPH2) (EC 1.8.1.2), encoded by WP_054029460.1 and WP_054032923.1.

Subsystem: Sulfur metabolism